Phospholipid metabolism in Homoserinimonas aerilata

Class: Lipid metabolism. Proteins placed by automatic annotation (unreviewed entries).

Other members. Genes: FB562_1468 (A0A542YKC7)
